Glycolysis in Levilactobacillus suantsaii

Class: Carbohydrate degradation. Proteins placed by automatic annotation (unreviewed entries).

Sub-pathway: D-glyceraldehyde 3-phosphate and glycerone phosphate from D-glucose
Step 2 of 4: glucose-6-phosphate isomerase (EC 5.3.1.9). Genes: pgi (DXH47_00170, A0A4Q0VMJ7)
  alpha-D-glucose 6-phosphate = beta-D-fructose 6-phosphate [RHEA:11816]

Sub-pathway: D-glyceraldehyde 3-phosphate from glycerone phosphate
Step 1 of 1: triose-phosphate isomerase (EC 5.3.1.1). Genes: tpiA (DXH47_00465, A0A4Q0VMM5)
  D-glyceraldehyde 3-phosphate = dihydroxyacetone phosphate [RHEA:18585]

Sub-pathway: pyruvate from D-glyceraldehyde 3-phosphate
Step 2 of 5: phosphoglycerate kinase (EC 2.7.2.3). Genes: pgk (DXH47_00470, A0A4Q0VLY6)
  (2R)-3-phosphoglycerate + ATP = (2R)-3-phospho-glyceroyl phosphate + ADP [RHEA:14801]
Step 3 of 5: phosphoglycerate mutase (2,3-diphosphoglycerate-dependent) (EC 5.4.2.11); phosphoglycerate mutase (2,3-diphosphoglycerate-independent) (EC 5.4.2.12). Genes: gpmA (DXH47_11435, A0A4Q0VGY1), gpmA (DXH47_05840, A0A4Q0VKC2)
  (2R)-2-phosphoglycerate = (2R)-3-phosphoglycerate [RHEA:15901]
Step 4 of 5: phosphopyruvate hydratase (EC 4.2.1.11). Genes: eno (DXH47_08455, A0A4Q0VGI8), eno (DXH47_00460, A0A4Q0VLN6)
  (2R)-2-phosphoglycerate = phosphoenolpyruvate + H2O [RHEA:10164]
Step 5 of 5: pyruvate kinase (EC 2.7.1.40). Genes: pyk (DXH47_02335, A0A4Q0VJM1)
  pyruvate + ATP = phosphoenolpyruvate + ADP + H(+) [RHEA:18157]
